# Cysteine and methionine metabolism - Candidatus Ishikawaella capsulata
KEGG pathway icp00270
Organism: Candidatus Ishikawaella capsulata (Prokaryotes > Bacteria > Enterobacteria > Ishikawella)
Derived from the reference map by orthology, which does not show that the pathway is active here.
Class: Metabolism > Amino acid metabolism

Methionine biosynthesis, aspartate => homoserine => methionine (module M00017, complete in this genome):
1) L-Aspartate => 4-Phospho-L-aspartate. ATP + L-Aspartate <=> ADP + 4-Phospho-L-aspartate (R00480, EC 2.7.2.4). Catalysed by bifunctional aspartokinase / homoserine dehydrogenase 1: thrA (ICMP_307).
2) 4-Phospho-L-aspartate => L-Aspartate 4-semialdehyde. L-Aspartate 4-semialdehyde + Orthophosphate + NADP+ <=> 4-Phospho-L-aspartate + NADPH + H+ (R02291, EC 1.2.1.11). Catalysed by aspartate-semialdehyde dehydrogenase: asd (ICMP_137).
3) L-Aspartate 4-semialdehyde <=> L-Homoserine. L-Homoserine + NAD+ <=> L-Aspartate 4-semialdehyde + NADH + H+ (R01773, EC 1.1.1.3). Catalysed by bifunctional aspartokinase / homoserine dehydrogenase 1: thrA. Alternatively: L-Homoserine + NADP+ <=> L-Aspartate 4-semialdehyde + NADPH + H+ (R01775, EC 1.1.1.3). Catalysed by bifunctional aspartokinase / homoserine dehydrogenase 1: thrA.
4) L-Homoserine <=> O-Succinyl-L-homoserine. Succinyl-CoA + L-Homoserine <=> CoA + O-Succinyl-L-homoserine (R01777, EC 2.3.1.46). Catalysed by homoserine O-succinyltransferase/O-acetyltransferase: metA (ICMP_622).
5) O-Succinyl-L-homoserine => L-Cystathionine. O-Succinyl-L-homoserine + L-Cysteine <=> L-Cystathionine + Succinate (R03260, EC 2.5.1.48). Catalysed by cystathionine gamma-synthase: metB (ICMP_599).
6) From the product of step 3: L-Homoserine => O-Phospho-L-homoserine. ATP + L-Homoserine <=> ADP + O-Phospho-L-homoserine (R01771, EC 2.7.1.39). Catalysed by homoserine kinase: thrB (ICMP_308).
7) O-Phospho-L-homoserine => L-Cystathionine. Reaction R13363. No gene is listed for this step.
8) L-Cystathionine => L-Homocysteine. L-Cystathionine + H2O <=> L-Homocysteine + Ammonia + Pyruvate (R01286, EC 4.4.1.13). Catalysed by cysteine-S-conjugate beta-lyase: metC (ICMP_569).
9) L-Homocysteine => L-Methionine. 5-Methyltetrahydropteroyltri-L-glutamate + L-Homocysteine <=> Tetrahydropteroyltri-L-glutamate + L-Methionine (R04405, EC 2.1.1.14). Catalysed by 5-methyltetrahydropteroyltriglutamate--homocysteine methyltransferase: metE (ICMP_626).

Cysteine biosynthesis, serine => cysteine (module M00021, complete in this genome):
1) L-Serine <=> O-Acetyl-L-serine. L-Serine + Acetyl-CoA <=> O-Acetyl-L-serine + CoA (R00586, EC 2.3.1.30). Catalysed by serine O-acetyltransferase: cysE (ICMP_646).
2) O-Acetyl-L-serine + Hydrogen sulfide => L-Cysteine. O-Acetyl-L-serine + Hydrogen sulfide <=> L-Cysteine + Acetate (R00897, EC 2.5.1.47). Catalysed by cysteine synthase: cysK (ICMP_112).

Cysteine biosynthesis, methionine => cysteine (module M00609, partly present):
1) L-Methionine => S-Adenosyl-L-methionine. Orthophosphate + Diphosphate + S-Adenosyl-L-methionine <=> ATP + L-Methionine + H2O (R00177, EC 2.5.1.6). Catalysed by S-adenosylmethionine synthetase: metK (ICMP_558).
2) S-Adenosyl-L-methionine => S-Adenosyl-L-homocysteine. Reaction R10404. No gene is listed for this step.
3) S-Adenosyl-L-homocysteine => S-Ribosyl-L-homocysteine. S-Adenosyl-L-homocysteine + H2O <=> S-Ribosyl-L-homocysteine + Adenine (R00194, EC 3.2.2.9). Catalysed by adenosylhomocysteine nucleosidase: pfs (ICMP_207).
4) S-Ribosyl-L-homocysteine => L-Homocysteine. S-Ribosyl-L-homocysteine <=> (S)-4,5-Dihydroxypentane-2,3-dione + L-Homocysteine (R01291, EC 4.4.1.21). Catalysed by S-ribosylhomocysteine lyase: luxS (ICMP_551).
5) L-Homocysteine => L-Cystathionine. Reaction R10305. No gene is listed for this step.
6) L-Cystathionine <=> L-Cysteine. Reaction R01001. No gene is listed for this step.

Further reactions:
* 5'-Methylthioadenosine => 5-Methylthio-D-ribose. 5'-Methylthioadenosine + H2O <=> Adenine + 5-Methylthio-D-ribose (R01401, EC 3.2.2.9). Catalysed by adenosylhomocysteine nucleosidase: pfs.
* L-Homoserine => O-Acetyl-L-homoserine. Acetyl-CoA + L-Homoserine <=> CoA + O-Acetyl-L-homoserine (R01776, EC 2.3.1.31). Catalysed by homoserine O-succinyltransferase/O-acetyltransferase: metA.
* O-Acetyl-L-homoserine => L-Homocysteine. O-Acetyl-L-homoserine + Thiosulfate + Thioredoxin + H+ <=> L-Homocysteine + Sulfite + Thioredoxin disulfide + Acetate (R02026). Catalysed by cystathionine gamma-synthase: metB.
* O-Acetyl-L-homoserine => L-Cystathionine. O-Acetyl-L-homoserine + L-Cysteine <=> L-Cystathionine + Acetate (R03217, EC 2.5.1.48). Catalysed by cystathionine gamma-synthase: metB.
* O-Succinyl-L-homoserine => 2-Oxobutanoate. O-Succinyl-L-homoserine + H2O <=> 2-Oxobutanoate + Succinate + Ammonia (R00999, EC 2.5.1.48). Catalysed by cystathionine gamma-synthase: metB.
* (S)-2-Aminobutanoate => gamma-L-Glutamyl-L-2-aminobutyrate. ATP + L-Glutamate + (S)-2-Aminobutanoate <=> ADP + Orthophosphate + gamma-L-Glutamyl-L-2-aminobutyrate (R10993, EC 6.3.2.2). Catalysed by glutamate---cysteine ligase: gshA (ICMP_552).
* gamma-L-Glutamyl-L-2-aminobutyrate => Ophthalmate. ATP + gamma-L-Glutamyl-L-2-aminobutyrate + Glycine <=> ADP + Orthophosphate + Ophthalmate (R10994, EC 6.3.2.3). Catalysed by glutathione synthase: gshB (ICMP_560).
* O-Succinyl-L-homoserine => L-Homocysteine. O-Succinyl-L-homoserine + Hydrogen sulfide <=> L-Homocysteine + Succinate (R01288, EC 2.5.1.48). Catalysed by cystathionine gamma-synthase: metB.
* L-Cysteine <=> Pyruvate. L-Cysteine + H2O <=> Hydrogen sulfide + Pyruvate + Ammonia (R00782, EC 4.4.1.13). Catalysed by cysteine-S-conjugate beta-lyase: metC.
* 3-Sulfino-L-alanine => 3-Sulfinylpyruvate. 3-Sulfino-L-alanine + 2-Oxoglutarate <=> 3-Sulfinylpyruvate + L-Glutamate (R02619, EC 2.6.1.1). Catalysed by aspartate aminotransferase: aspC (ICMP_593).
* L-Cysteine <=> Mercaptopyruvate. L-Cysteine + 2-Oxoglutarate <=> Mercaptopyruvate + Glutamate (R00896, EC 2.6.1.1). Catalysed by aspartate aminotransferase: aspC.
* L-Cysteate <=> 3-Sulfopyruvate. L-Cysteate + 2-Oxoglutarate <=> 3-Sulfopyruvate + L-Glutamate (R02433, EC 2.6.1.1). Catalysed by aspartate aminotransferase: aspC.
* L-Cystine => Thiocysteine. L-Cystine + H2O <=> Pyruvate + Ammonia + Thiocysteine (R02408, EC 4.4.1.13). Catalysed by cysteine-S-conjugate beta-lyase: metC.
* O-Phospho-L-serine <=> 3-Phosphonooxypyruvate. O-Phospho-L-serine + 2-Oxoglutarate <=> 3-Phosphonooxypyruvate + L-Glutamate (R04173, EC 2.6.1.52). Catalysed by phosphoserine aminotransferase: serC (ICMP_381).
* O-Phospho-L-serine => L-Cysteine. O-Phospho-L-serine + Hydrogen sulfide <=> L-Cysteine + Orthophosphate (R07274, EC 2.5.1.47). Catalysed by cysteine synthase: cysK.
* (2R)-3-Sulfolactate <=> 3-Sulfopyruvate. (2R)-3-Sulfolactate + NAD+ <=> 3-Sulfopyruvate + NADH + H+ (R07136, EC 1.1.1.37). Catalysed by malate dehydrogenase: mdh (ICMP_184).

Modules complete in this genome:
* Cysteine biosynthesis, serine => cysteine (M00021)
* Methionine biosynthesis, aspartate => homoserine => methionine (M00017)
